Organism: Mus musculus (translated from human by orthology)

Regulation collected from pathway and interaction resources:
- Signalling regulators without a cited paper, each inhibits [this gene product]: Akr1b1, Herpud1, Nr1h3 [Wang]
- Signalling regulators without a cited paper, each activates [this gene product]: Herpud2 [Wang]

Target: Lipg
Identifier: Q9WVG5
Protein name: Endothelial lipase